A KEGG organism pathway
Organism: Aquihabitans sp. G128 (Prokaryotes > Bacteria > Actinomycetota > Aquihabitans)
Genes are placed on KEGG's reference pathway by orthology. The organism may not use every step.

[Reactions]
  3-Oxo-OPC8-CoA => OPC6-CoA. OPC6-CoA + Acetyl-CoA <=> CoA + 3-Oxo-OPC8-CoA (R07891, EC 2.3.1.16). Catalysed by acetyl-CoA acyltransferase: KSP35_00960, KSP35_09470, KSP35_13655, KSP35_22700.
  3-Oxo-OPC6-CoA => OPC4-CoA. OPC4-CoA + Acetyl-CoA <=> CoA + 3-Oxo-OPC6-CoA (R07895, EC 2.3.1.16). Catalysed by acetyl-CoA acyltransferase: KSP35_00960, KSP35_09470, KSP35_13655, KSP35_22700.
  3-Oxo-OPC4-CoA => (+)-7-Isojasmonic acid CoA. (+)-7-Isojasmonic acid CoA + Acetyl-CoA <=> CoA + 3-Oxo-OPC4-CoA (R07899, EC 2.3.1.16). Catalysed by acetyl-CoA acyltransferase: KSP35_00960, KSP35_09470, KSP35_13655, KSP35_22700.

The pathway described above: alpha-Linolenic acid metabolism - Aquihabitans sp. G128
KEGG pathway aqz00592
Class: Metabolism > Lipid metabolism
